A KEGG organism pathway
Organism: Podarcis raffonei (Aeolian wall lizard) (Eukaryotes > Animals > Reptiles > Squamata)
Derived from the reference map by orthology, which does not show that the pathway is active here.

Reaction sequence 1:
(1) Uracil <=> 5,6-Dihydrouracil. 5,6-Dihydrouracil + NADP+ <=> Uracil + NADPH + H+ (R00978, EC 1.3.1.2). Catalysed by dihydropyrimidine dehydrogenase (NADP+): DPYD (128415475).
(2) 5,6-Dihydrouracil <=> 3-Ureidopropionate. 5,6-Dihydrouracil + H2O <=> 3-Ureidopropionate (R02269, EC 3.5.2.2). Catalysed by dihydropyrimidinase: DPYS (128417156).
(3) 3-Ureidopropionate => beta-Alanine. 3-Ureidopropionate + H2O <=> beta-Alanine + CO2 + Ammonia (R00905, EC 3.5.1.6). Catalysed by beta-ureidopropionase: UPB1 (128403320).
(4) New starting compound: Thymine <=> (R)-5,6-Dihydrothymine. (R)-5,6-Dihydrothymine + NADP+ <=> Thymine + NADPH + H+ (R01415, EC 1.3.1.2). Catalysed by dihydropyrimidine dehydrogenase (NADP+): DPYD.
(5) (R)-5,6-Dihydrothymine <=> (R)-3-Ureidoisobutyrate. (R)-5,6-Dihydrothymine + H2O <=> (R)-3-Ureidoisobutyrate (R03055, EC 3.5.2.2). Catalysed by dihydropyrimidinase: DPYS.
(6) (R)-3-Ureidoisobutyrate => (R)-3-Amino-2-methylpropanoate. (R)-3-Ureidoisobutyrate + H2O <=> (R)-3-Amino-2-methylpropanoate + CO2 + Ammonia (R04666, EC 3.5.1.6). Catalysed by beta-ureidopropionase: UPB1.

Reaction sequence 2:
(1) UDP => dUDP. dUDP + Thioredoxin disulfide + H2O <=> Thioredoxin + UDP (R02018, EC 1.17.4.1). Catalysed by ribonucleoside-diphosphate reductase subunit M1: RRM1 (128412037); ribonucleoside-diphosphate reductase subunit M2: RRM2 (128410165), RRM2B (128417178).
(2) dUDP <=> dUTP. ATP + dUDP <=> ADP + dUTP (R02331, EC 2.7.4.6). Catalysed by nucleoside-diphosphate kinase: 128401825, NME3 (128402144), 128407398, NME1 (128407403), NME7 (128412791), 128421762; adenylate/nucleoside-diphosphate kinase: AK9 (128410424).
(3) dUTP => dUMP. dUTP + H2O <=> dUMP + Diphosphate (R02100, EC 3.6.1.23). Catalysed by dUTP diphosphatase: DUT (128402140).
(4) dUMP => dTMP. dUMP + 5,10-Methylenetetrahydrofolate <=> Dihydrofolate + dTMP (R02101, EC 2.1.1.45). Catalysed by thymidylate synthase: TYMS (128417574).
(5) dTMP => dTDP. ATP + dTMP <=> ADP + dTDP (R02094, EC 2.7.4.9). Catalysed by dTMP kinase: DTYMK (128414511).
(6) dTDP <=> dTTP. ATP + dTDP <=> ADP + dTTP (R02093, EC 2.7.4.6). Catalysed by nucleoside-diphosphate kinase: 128401825, NME3, 128407398, NME1, NME7, 128421762; adenylate/nucleoside-diphosphate kinase: AK9.

Reaction sequence 3:
(1) UMP <=> UDP. ATP + UMP <=> ADP + UDP (R00158, EC 2.7.4.14). Catalysed by UMP-CMP kinase: CMPK1 (128415808); UMP-CMP kinase 2, mitochondrial: CMPK2 (128410144).
(2) UDP <=> UTP. ATP + UDP <=> ADP + UTP (R00156, EC 2.7.4.6). Catalysed by nucleoside-diphosphate kinase: 128401825, NME3, 128407398, NME1, NME7, 128421762; adenylate/nucleoside-diphosphate kinase: AK9.
(3) UTP => CTP. ATP + UTP + Ammonia <=> ADP + Orthophosphate + CTP (R00571, EC 6.3.4.2). Catalysed by CTP synthase: CTPS2 (128413178), CTPS1 (128418619). Alternatively: ATP + UTP + L-Glutamine + H2O <=> ADP + Orthophosphate + CTP + L-Glutamate (R00573, EC 6.3.4.2). Catalysed by CTP synthase: CTPS2, CTPS1.
(4) CTP <=> CDP. ATP + CDP <=> ADP + CTP (R00570, EC 2.7.4.6). Catalysed by nucleoside-diphosphate kinase: 128401825, NME3, 128407398, NME1, NME7, 128421762; adenylate/nucleoside-diphosphate kinase: AK9.

Reaction sequence 4:
(1) ADP => dADP. dADP + Thioredoxin disulfide + H2O <=> Thioredoxin + ADP (R02017, EC 1.17.4.1). Catalysed by ribonucleoside-diphosphate reductase subunit M1: RRM1; ribonucleoside-diphosphate reductase subunit M2: RRM2, RRM2B.
(2) dADP => dATP. ATP + dADP <=> ADP + dATP (R01137, EC 2.7.4.6). Catalysed by nucleoside-diphosphate kinase: 128401825, NME3, 128407398, NME1, NME7, 128421762; adenylate/nucleoside-diphosphate kinase: AK9.
(3) New starting compound: GDP => dGDP. dGDP + Thioredoxin disulfide + H2O <=> GDP + Thioredoxin (R02019, EC 1.17.4.1). Catalysed by ribonucleoside-diphosphate reductase subunit M1: RRM1; ribonucleoside-diphosphate reductase subunit M2: RRM2, RRM2B.
(4) dGDP => dGTP. ATP + dGDP <=> ADP + dGTP (R01857, EC 2.7.4.6). Catalysed by nucleoside-diphosphate kinase: 128401825, NME3, 128407398, NME1, NME7, 128421762; adenylate/nucleoside-diphosphate kinase: AK9.
(5) New starting compound: CDP => dCDP. dCDP + Thioredoxin disulfide + H2O <=> Thioredoxin + CDP (R02024, EC 1.17.4.1). Catalysed by ribonucleoside-diphosphate reductase subunit M1: RRM1; ribonucleoside-diphosphate reductase subunit M2: RRM2, RRM2B.
(6) dCDP <=> dCTP. ATP + dCDP <=> ADP + dCTP (R02326, EC 2.7.4.6). Catalysed by nucleoside-diphosphate kinase: 128401825, NME3, 128407398, NME1, NME7, 128421762; adenylate/nucleoside-diphosphate kinase: AK9.
(7) New starting compound: UDP => dUDP. Reaction R02018 (RRM1, RRM2, RRM2B), as in step 1 of reaction sequence 2.
(8) dUDP <=> dUTP. Reaction R02331 (128401825, NME3, 128407398, NME1, NME7, 128421762, AK9), as in step 2 of reaction sequence 2.

Reaction sequence 5:
(1) L-Glutamine => Carbamoyl phosphate. 2 ATP + L-Glutamine + HCO3- + H2O <=> 2 ADP + Orthophosphate + L-Glutamate + Carbamoyl phosphate (R00575, EC 6.3.5.5). Catalysed by carbamoyl-phosphate synthase / aspartate carbamoyltransferase / dihydroorotase: CAD (128411533).
(2) Carbamoyl phosphate => N-Carbamoyl-L-aspartate. Carbamoyl phosphate + L-Aspartate <=> Orthophosphate + N-Carbamoyl-L-aspartate (R01397, EC 2.1.3.2). Catalysed by carbamoyl-phosphate synthase / aspartate carbamoyltransferase / dihydroorotase: CAD.
(3) N-Carbamoyl-L-aspartate <=> (S)-Dihydroorotate. (S)-Dihydroorotate + H2O <=> N-Carbamoyl-L-aspartate (R01993, EC 3.5.2.3). Catalysed by carbamoyl-phosphate synthase / aspartate carbamoyltransferase / dihydroorotase: CAD.
(4) (S)-Dihydroorotate <=> Orotate. (S)-Dihydroorotate + Quinone <=> Orotate + Hydroquinone (R01868, EC 1.3.5.2). Catalysed by dihydroorotate dehydrogenase: DHODH (128419324).
(5) Orotate + 5-Phospho-alpha-D-ribose 1-diphosphate <=> Orotidine 5'-phosphate. Orotidine 5'-phosphate + Diphosphate <=> Orotate + 5-Phospho-alpha-D-ribose 1-diphosphate (R01870, EC 2.4.2.10). Catalysed by uridine monophosphate synthetase: UMPS (128421477).
(6) Orotidine 5'-phosphate => UMP. Orotidine 5'-phosphate <=> UMP + CO2 (R00965, EC 4.1.1.23). Catalysed by uridine monophosphate synthetase: UMPS.

Further reactions:
- UMP => Uridine. UMP + H2O <=> Uridine + Orthophosphate (R00963, EC 3.1.3.5). Catalysed by 5'-nucleotidase: NT5M (128402209), NT5C (128407466), NT5C1B (128410132), NT5C2 (128414282), 128416424, NT5C1A (128418887), 128419964; 5'-nucleotidase: NT5E (128410310).
- Uridine => UMP. ATP + Uridine <=> ADP + UMP (R00964, EC 2.7.1.48). Catalysed by uridine kinase: UCK1 (128406246), 128411543, UCK2 (128415160), UCKL1 (128416595).
- Uracil <=> Pseudouridine 5'-phosphate. Uracil + D-Ribose 5-phosphate <=> Pseudouridine 5'-phosphate + H2O (R01055, EC 4.2.1.70). Catalysed by pseudouridylate synthase / pseudouridine kinase: 128422208.
- Uridine => UMP. UTP + Uridine <=> UDP + UMP (R00967). Catalysed by uridine kinase: UCK1, 128411543, UCK2, UCKL1.
- Uridine => UMP. GTP + Uridine <=> GDP + UMP (R00968, EC 2.7.1.48). Catalysed by uridine kinase: UCK1, 128411543, UCK2, UCKL1.
- Uridine => UMP. ITP + Uridine <=> IDP + UMP (R00970). Catalysed by uridine kinase: UCK1, 128411543, UCK2, UCKL1.
- Uridine <=> Uracil. Uridine + Orthophosphate <=> Uracil + alpha-D-Ribose 1-phosphate (R01876, EC 2.4.2.3). Catalysed by uridine phosphorylase: UPP1 (128399730), 128402969, UPP2 (128422853).
- Uridine => UMP. dGTP + Uridine <=> dGDP + UMP (R01880). Catalysed by uridine kinase: UCK1, 128411543, UCK2, UCKL1.
- Uridine => UMP. dTTP + Uridine <=> dTDP + UMP (R02097). Catalysed by uridine kinase: UCK1, 128411543, UCK2, UCKL1.
- Uridine => UMP. dCTP + Uridine <=> dCDP + UMP (R02327). Catalysed by uridine kinase: UCK1, 128411543, UCK2, UCKL1.
- Uridine => UMP. dUTP + Uridine <=> dUDP + UMP (R02332). Catalysed by uridine kinase: UCK1, 128411543, UCK2, UCKL1.
- UDP => UMP. UDP + H2O <=> UMP + Orthophosphate (R00155, EC 3.6.1.5, 3.6.1.6). Catalysed by apyrase: ENTPD3 (128398280), ENTPD8 (128406827), ENTPD1 (128414376); ectonucleoside triphosphate diphosphohydrolase 5/6: ENTPD5 (128409333), ENTPD6 (128411321); soluble calcium-activated nucleotidase 1: CANT1 (128407338); ectonucleoside triphosphate diphosphohydrolase 4: ENTPD4 (128402411).
- dUMP => dUDP. ATP + dUMP <=> ADP + dUDP (R02098, EC 2.7.4.9). Catalysed by dTMP kinase: DTYMK.
- dUMP => Deoxyuridine. dUMP + H2O <=> Deoxyuridine + Orthophosphate (R02102, EC 3.1.3.5, 3.1.3.89). Catalysed by 5'-nucleotidase: NT5M, NT5C, NT5C1B, NT5C2, 128416424, NT5C1A, 128419964; 5'-deoxynucleotidase: HDDC2 (128410507); 5'-nucleotidase: NT5E.
- Deoxyuridine => dUMP. ATP + Deoxyuridine <=> ADP + dUMP (R02099, EC 2.7.1.21). Catalysed by thymidine kinase: TK1 (128407360), TK2 (128419236).
- Deoxyuridine <=> Uracil. Deoxyuridine + Orthophosphate <=> Uracil + 2-Deoxy-D-ribose 1-phosphate (R02484, EC 2.4.2.3, 2.4.2.4). Catalysed by uridine phosphorylase: UPP1, 128402969, UPP2; thymidine phosphorylase: TYMP (128421987).
- dTMP => Thymidine. dTMP + H2O <=> Thymidine + Orthophosphate (R01569, EC 3.1.3.5, 3.1.3.89). Catalysed by 5'-nucleotidase: NT5M, NT5C, NT5C1B, NT5C2, 128416424, NT5C1A, 128419964; 5'-deoxynucleotidase: HDDC2; 5'-nucleotidase: NT5E.
- Thymidine => dTMP. ATP + Thymidine <=> ADP + dTMP (R01567, EC 2.7.1.21). Catalysed by thymidine kinase: TK1, TK2.
- Thymidine <=> Thymine + 2-Deoxy-D-ribose 1-phosphate. Thymidine + Orthophosphate <=> Thymine + 2-Deoxy-D-ribose 1-phosphate (R01570, EC 2.4.2.4). Catalysed by thymidine phosphorylase: TYMP.
- dTDP => dTMP. dTDP + H2O <=> dTMP + Orthophosphate (R02092, EC 3.6.1.5). Catalysed by apyrase: ENTPD3, ENTPD8, ENTPD1.
- dTTP => dTDP. dTTP + H2O <=> dTDP + Orthophosphate (R02095, EC 3.6.1.5). Catalysed by apyrase: ENTPD3, ENTPD8, ENTPD1.
- dTTP => dTMP. dTTP + H2O <=> dTMP + Diphosphate (R11323, EC 3.6.1.9, 3.6.1.-). Catalysed by ectonucleotide pyrophosphatase/phosphodiesterase family member 1/3: ENPP1 (128410540), ENPP3 (128410541); putative bifunctional nucleoside triphosphate pyrophosphatase / methyltransferase: ASMTL (128413246).
- UTP => UDP. UTP + H2O <=> UDP + Orthophosphate (R00159, EC 3.6.1.5). Catalysed by apyrase: ENTPD3, ENTPD8, ENTPD1.
- UTP => UMP. UTP + H2O <=> UMP + Diphosphate (R00662, EC 3.6.1.9, 3.6.1.-). Catalysed by ectonucleotide pyrophosphatase/phosphodiesterase family member 1/3: ENPP1, ENPP3; putative bifunctional nucleoside triphosphate pyrophosphatase / methyltransferase: ASMTL.
- CTP => CMP. CTP + H2O <=> CMP + Diphosphate (R00515, EC 3.6.1.9, 3.6.1.-). Catalysed by ectonucleotide pyrophosphatase/phosphodiesterase family member 1/3: ENPP1, ENPP3; putative bifunctional nucleoside triphosphate pyrophosphatase / methyltransferase: ASMTL.
- Cytidine => CMP. ATP + Cytidine <=> ADP + CMP (R00513, EC 2.7.1.48). Catalysed by uridine kinase: UCK1, 128411543, UCK2, UCKL1.
- CMP => Cytidine. CMP + H2O <=> Cytidine + Orthophosphate (R00511, EC 3.1.3.5, 3.1.3.91). Catalysed by 5'-nucleotidase: NT5M, NT5C, NT5C1B, NT5C2, 128416424, NT5C1A, 128419964; 5'-nucleotidase: NT5E; 7-methylguanosine nucleotidase: NT5C3B (128398626), NT5C3A (128423932).
- Cytidine => CMP. UTP + Cytidine <=> UDP + CMP (R00516). Catalysed by uridine kinase: UCK1, 128411543, UCK2, UCKL1.
- CMP <=> CDP. ATP + CMP <=> ADP + CDP (R00512, EC 2.7.4.14). Catalysed by UMP-CMP kinase: CMPK1; UMP-CMP kinase 2, mitochondrial: CMPK2.
- CDP => CMP. CDP + H2O <=> CMP + Orthophosphate (R00514, EC 3.6.1.5). Catalysed by apyrase: ENTPD3, ENTPD8, ENTPD1.
- dCTP => dCMP. dCTP + H2O <=> dCMP + Diphosphate (R01668, EC 3.6.1.12). Catalysed by dCTP diphosphatase: DCTPP1 (128400903).
- dCMP => dUMP. dCMP + H2O <=> dUMP + Ammonia (R01663, EC 3.5.4.12). Catalysed by dCMP deaminase: DCTD (128420784).
- dCMP => Deoxycytidine. dCMP + H2O <=> Deoxycytidine + Orthophosphate (R01664, EC 3.1.3.5, 3.1.3.89). Catalysed by 5'-nucleotidase: NT5M, NT5C, NT5C1B, NT5C2, 128416424, NT5C1A, 128419964; 5'-deoxynucleotidase: HDDC2; 5'-nucleotidase: NT5E.
- Deoxycytidine => dCMP. ATP + Deoxycytidine <=> ADP + dCMP (R01666, EC 2.7.1.74). Catalysed by deoxycitidine/deoxyadenosine/deoxyguanosine kinase: 128407943, DCK (128421505).
- dCMP <=> dCDP. ATP + dCMP <=> ADP + dCDP (R01665, EC 2.7.4.14). Catalysed by UMP-CMP kinase: CMPK1; UMP-CMP kinase 2, mitochondrial: CMPK2.
- 2'-Deoxy-5-hydroxymethylcytidine-5'-diphosphate => 2'-Deoxy-5-hydroxymethylcytidine-5'-triphosphate. 2'-Deoxy-5-hydroxymethylcytidine-5'-diphosphate + ATP <=> 2'-Deoxy-5-hydroxymethylcytidine-5'-triphosphate + ADP (R00139, EC 2.7.4.6). Catalysed by nucleoside-diphosphate kinase: 128401825, NME3, 128407398, NME1, NME7, 128421762.
- Deoxycytidine => Deoxyuridine. Deoxycytidine + H2O <=> Deoxyuridine + Ammonia (R02485, EC 3.5.4.5). Catalysed by cytidine deaminase: CDA (128419607).
- Cytidine => CMP. GTP + Cytidine <=> GDP + CMP (R00517, EC 2.7.1.48). Catalysed by uridine kinase: UCK1, 128411543, UCK2, UCKL1.
- Cytidine => CMP. dATP + Cytidine <=> dADP + CMP (R01548). Catalysed by uridine kinase: UCK1, 128411543, UCK2, UCKL1.
- Cytidine => Uridine. Cytidine + H2O <=> Uridine + Ammonia (R01878, EC 3.5.4.5). Catalysed by cytidine deaminase: CDA.
- Cytidine => CMP. dGTP + Cytidine <=> dGDP + CMP (R02091). Catalysed by uridine kinase: UCK1, 128411543, UCK2, UCKL1.
- Cytidine => CMP. dCTP + Cytidine <=> dCDP + CMP (R02371). Catalysed by uridine kinase: UCK1, 128411543, UCK2, UCKL1.
- Cytidine => CMP. dUTP + Cytidine <=> dUDP + CMP (R02372). Catalysed by uridine kinase: UCK1, 128411543, UCK2, UCKL1.
- CTP => CDP. CTP + H2O <=> CDP + Orthophosphate (R00569, EC 3.6.1.5). Catalysed by apyrase: ENTPD3, ENTPD8, ENTPD1.
- P1,P4-Bis(5'-uridyl) tetraphosphate => UTP. P1,P4-Bis(5'-uridyl) tetraphosphate + H2O <=> UTP + UMP (R00969, EC 3.6.1.17). Catalysed by bis(5'-nucleosidyl)-tetraphosphatase: NUDT2 (128423611).
- Pseudouridine => Pseudouridine 5'-phosphate. ATP + Pseudouridine <=> ADP + Pseudouridine 5'-phosphate (R03315, EC 2.7.1.83). Catalysed by pseudouridylate synthase / pseudouridine kinase: 128422208.

Name of this pathway: Pyrimidine metabolism - Podarcis raffonei (Aeolian wall lizard)
KEGG pathway praf00240
Class: Metabolism > Nucleotide metabolism

Modules complete in this genome:
- Pyrimidine degradation, uracil => beta-alanine, thymine => 3-aminoisobutanoate (M00046)
- Pyrimidine ribonucleotide biosynthesis, UMP => UDP/UTP,CDP/CTP (M00052)
- Deoxyribonucleotide biosynthesis, ADP/GDP/CDP/UDP => dATP/dGTP/dCTP/dUTP (M00053)
- Pyrimidine deoxyribonucleotide biosynthesis, UDP => dTTP (M00938)
